L-methionine biosynthesis via salvage pathway in Sediminibacillus albus

Class: Amino-acid biosynthesis. Proteins placed by automatic annotation (unreviewed entries).

Sub-pathway: S-methyl-5-thio-alpha-D-ribose 1-phosphate from S-methyl-5'-thioadenosine (hydrolase route)
Step 1 of 2: adenosylhomocysteine nucleosidase (EC 3.2.2.9); methylthioadenosine nucleosidase (EC 3.2.2.16). Genes: mtnN (SAMN05216243_3433, A0A1G9CLW8)
  S-methyl-5'-thioadenosine + H2O = 5-(methylsulfanyl)-D-ribose + adenine [RHEA:13617]
  5'-deoxyadenosine + H2O = 5-deoxy-D-ribose + adenine [RHEA:29859]
  S-adenosyl-L-homocysteine + H2O = S-(5-deoxy-D-ribos-5-yl)-L-homocysteine + adenine [RHEA:17805]
